Protoporphyrin-IX biosynthesis in Nitrincola iocasae

Class: Porphyrin-containing compound metabolism. Proteins placed by automatic annotation (unreviewed entries).

Sub-pathway: 5-aminolevulinate from L-glutamyl-tRNA(Glu)
Step 1 of 2: glutamyl-tRNA reductase (EC 1.2.1.70). Genes: hemA (F5I99_15510, A0A5J6LH27)
  (S)-4-amino-5-oxopentanoate + tRNA(Glu) + NADP(+) = L-glutamyl-tRNA(Glu) + NADPH + H(+) [RHEA:12344]
Step 2 of 2: glutamate-1-semialdehyde 2,1-aminomutase (EC 5.4.3.8). Genes: hemL (F5I99_02930, A0A5J6LB77)
  (S)-4-amino-5-oxopentanoate = 5-aminolevulinate [RHEA:14265]

Sub-pathway: coproporphyrinogen-III from 5-aminolevulinate
Step 1 of 4: porphobilinogen synthase (EC 4.2.1.24). Genes: hemB (F5I99_17750, A0A5J6LI57)
  2 5-aminolevulinate = porphobilinogen + 2 H2O + H(+) [RHEA:24064]
Step 2 of 4: hydroxymethylbilane synthase (EC 2.5.1.61). Genes: hemC (F5I99_00990, A0A5J6L9K2)
  4 porphobilinogen + H2O = hydroxymethylbilane + 4 NH4(+) [RHEA:13185]
Step 3 of 4: uroporphyrinogen-III synthase (EC 4.2.1.75). Genes: F5I99_00985 (A0A5J6L9X7)
  hydroxymethylbilane = uroporphyrinogen III + H2O [RHEA:18965]
Step 4 of 4: uroporphyrinogen decarboxylase (EC 4.1.1.37). Genes: hemE (F5I99_01470, A0A5J6LA70)
  uroporphyrinogen III + 4 H(+) = coproporphyrinogen III + 4 CO2 [RHEA:19865]

Sub-pathway: protoporphyrinogen-IX from coproporphyrinogen-III (AdoMet route)
Step 1 of 1: coproporphyrinogen dehydrogenase (EC 1.3.98.3). Genes: hemN (F5I99_11255, A0A5J6LJT2)
  coproporphyrinogen III + 2 S-adenosyl-L-methionine = protoporphyrinogen IX + 2 5'-deoxyadenosine + 2 L-methionine + 2 CO2 [RHEA:15425]

Sub-pathway: protoporphyrinogen-IX from coproporphyrinogen-III (O2 route)
Step 1 of 1: coproporphyrinogen oxidase (EC 1.3.3.3). Genes: hemF (F5I99_00090, A0A5J6L9I0)
  coproporphyrinogen III + O2 + 2 H(+) = protoporphyrinogen IX + 2 CO2 + 2 H2O [RHEA:18257]

Sub-pathway: protoporphyrin-IX from protoporphyrinogen-IX
Step 1 of 1. Genes: F5I99_16480 (A0A5J6LI35)
  protoporphyrinogen IX + 3 A = protoporphyrin IX + 3 AH2 [RHEA:62000]
